Organism: Siccibacter colletis YSD YN2, genome GCF_025914095.1 (Gammaproteobacteria); 1 of 1 orthologous groups of one pathway present.

- Eda, 2-keto-3-deoxy-6-phosphogluconate aldolase (COG0800; EC 4.1.2.14): KFZ77_RS00040 (WP_031522243.1, 205 aa), KFZ77_RS11665 (WP_031521227.1, 213 aa), KFZ77_RS16995 (WP_264384874.1, 246 aa)

Pathway or system: Entner-Doudoroff pathway.
